Valine, leucine, and isoleucine metabolism in Gryllotalpicola ginsengisoli DSM 22003
Subsystem of EMBL GEMs Gryllotalpicola ginsengisoli DSM 22003, a genome-scale metabolic model of Gryllotalpicola ginsengisoli DSM 22003. It holds 18 reactions and 12 genes.
The model file names no subsystems; reactions are grouped by the subsystem or pathway that their identifiers have in BiGG, VMH, KEGG or MetaCyc, so a group may be only a fragment of its pathway.

- H2O + (S)-3-Hydroxyisobutyryl-CoA => CoA + H+ + 3-Hydroxy-2-methylpropanoate in the cytosol. 3-hydroxyisobutyryl-CoA hydrolase (EC 3.1.2.4), no gene assigned.
- NAD+ + 3-Hydroxy-2-methylpropanoate => H+ + NADH + (S)-Methylmalonate semialdehyde in the cytosol. 3-hydroxyisobutyrate dehydrogenase (EC 1.1.1.35), no gene assigned.
- H+ + 2 Pyruvate => (S)-2-Acetolactate + CO2 in the cytosol. Acetolactate synthase (EC 2.2.1.6), encoded by (WP_022881169.1 and WP_022881223.1) or (WP_022881169.1 and WP_027479042.1).
- (R)-2,3-Dihydroxy-3-methylbutanoate + NADP+ <=> (S)-2-Acetolactate + H+ + NADPH in the cytosol. Ketol-acid reductoisomerase (2,3-dihydroxy-3-methylbutanoate) (EC 1.1.1.86), encoded by WP_022881168.1.
- O2 + 2 Isobutyryl-CoA => 2 H2O + 2 2-Methylprop-2-enoyl-CoA in the cytosol. Acyl CoA dehydrogenase  isobutyryl CoA (EC 1.3.99.2), encoded by WP_022881104.1.
- (R)-2,3-Dihydroxy-3-methylbutanoate => 3-Methyl-2-oxobutanoate + H2O in the cytosol. Dihydroxy-acid dehydratase (2,3-dihydroxy-3-methylbutanoate) (EC 4.2.1.9), encoded by WP_022881171.1.
- 3-Methyl-2-oxobutanoate + Acetyl-CoA + H2O => 3-Carboxy-3-hydroxy-4-methylpentanoate + CoA + H+ in the cytosol. 2-isopropylmalate synthase (EC 2.3.3.13), encoded by WP_022880950.1.
- 2-Isopropylmaleate + H2O <=> 3-Carboxy-3-hydroxy-4-methylpentanoate in the cytosol. 2-isopropylmalate hydratase (EC 4.2.1.33), encoded by WP_022881127.1 and WP_022881128.1.
- 2-Oxoglutarate + L-Valine <=> 3-Methyl-2-oxobutanoate + L-Glutamate in the cytosol. Valine transaminase (EC 2.6.1.6), encoded by WP_022881160.1.
- 2-Oxoglutarate + L-Isoleucine <=> (S)-3-Methyl-2-oxopentanoate + L-Glutamate in the cytosol. Isoleucine transaminase (EC 2.6.1.42), encoded by WP_022881160.1.
- 2-Oxoglutarate + L-Leucine <=> 4-Methyl-2-oxopentanoate + L-Glutamate in the cytosol. Leucine transaminase (EC 2.6.1.67), encoded by WP_022881160.1.
- 3-Carboxy-2-hydroxy-4-methylpentanoate + NAD+ => 3-Carboxy-4-methyl-2-oxopentanoate + H+ + NADH in the cytosol. 3-isopropylmalate dehydrogenase (EC 1.1.1.85), encoded by WP_022881161.1.
- 3-Carboxy-4-methyl-2-oxopentanoate + H+ => 4-Methyl-2-oxopentanoate + CO2 in the cytosol. 2-Oxo-4-methyl-3-carboxypentanoate decarboxylation (EC 1.1.1.85), spontaneous (no gene).
- 3-Carboxy-2-hydroxy-4-methylpentanoate <=> 2-Isopropylmaleate + H2O in the cytosol. 3-isopropylmalate dehydratase (EC 4.2.1.33), encoded by WP_022881127.1 and WP_022881128.1.
- L-Threonine => 2-Oxobutanoate + Ammonium in the cytosol. L-threonine deaminase (EC 4.3.1.19), encoded by WP_027479083.1.
- 2-Oxobutanoate + H+ + Pyruvate => (S)-2-Aceto-2-hydroxybutanoate + CO2 in the cytosol. 2-aceto-2-hydroxybutanoate synthase (EC 2.2.1.6), no gene assigned.
- (S)-2-Aceto-2-hydroxybutanoate + H+ + NADPH <=> (R)-2,3-Dihydroxy-3-methylpentanoate + NADP+ in the cytosol. Ketol-acid reductoisomerase (2-Acetolactate) (EC 1.1.1.86), encoded by WP_022881168.1.
- (R)-2,3-Dihydroxy-3-methylpentanoate => (S)-3-Methyl-2-oxopentanoate + H2O in the cytosol. Dihydroxy-acid dehydratase (2,3-dihydroxy-3-methylpentanoate) (EC 4.2.1.9), no gene assigned.